Organism: Secale cereale
Source: MapMan bin assignment (PLAZA 5.0)

Genes assigned to this bin (1):
- GWHGASIY001929

MapMan bin: RNA processing > RNA modification > mRNA methylation > adenosine N6-methylation > E3 ubiquitin ligase (HAKAI)
Identifier: 16.5.8.1.2
Parent bin: RNA processing > RNA modification > mRNA methylation > adenosine N6-methylation
